A KEGG organism pathway
Organism: Bubalus kerabau (carabao) (Eukaryotes > Animals > Mammals > Artiodactyla)
Genes are placed on KEGG's reference pathway by orthology. The organism may not use every step.
Only part of this genome's gene assignments is listed here.

Interactions and regulation (reference wiring, genes placed by orthology)
Key: -> activation, -| inhibition, => induced expression, =| repressed expression, --- binding, -+- dissociation, ..> indirect effect, -/- lost interaction, ... state change.
Prostaglandin E2 -> PTGER2/PTGER4
Serotonin -> HTR2A/HTR2C/HTR2B
HTR2A/HTR2C/HTR2B -> 129650163 [GNAQ]
129650163 [GNAQ] -> PLA2G4B group (PLA2G4B, PLA2G4F, PLA2G4E, PLA2G4D, PLA2G4A, PLA2G6); PLCB2 group (PLCB2, PLCB1, PLCB4, PLCB3)
PLA2G4B group -> Arachidonate
PLCB2 group -> D-myo-Inositol 1,4,5-trisphosphate; Diacylglycerol
D-myo-Inositol 1,4,5-trisphosphate -> ITPR1/ITPR2
Diacylglycerol -> PRKCE
PRKCE -> PPP1CB/PPP1CC/PPP1CA
PPP1CB/PPP1CC/PPP1CA -| TRPM8 (dephosphorylation)
BDKRB1/BDKRB2 -> 129650163 [GNAQ]
PLA2G4B group -> Arachidonate/(5Z,7E,9E,14Z,17Z)-Icosapentaenoate; Lysophospholipid
Arachidonate/(5Z,7E,9E,14Z,17Z)-Icosapentaenoate -| TRPM8
Lysophospholipid -> TRPM8
ADCY1 group (ADCY1, ADCY2, ADCY3, ADCY4, ADCY5, ADCY6, ADCY7, ADCY8, ADCY9) -> 3',5'-Cyclic AMP
3',5'-Cyclic AMP -> PRKACA/PRKACB
PRKACA/PRKACB -> TRPV4 (indirect effect)
PRKACA/PRKACB -| TRPM8 (indirect effect)
5,6-EET/8,9-EET -> TRPV4
Diacylglycerol -> PRKCA group (PRKCA, PRKCB, PRKCG, PRKCD, PRKCE, PRKCQ)
PRKCA group -> TRPV4 (phosphorylation)
Histamine -> HRH1
HRH1 -> 129650163 [GNAQ]
ATP -> P2RY2
P2RY2 -> 129650163 [GNAQ]
Calcium cation -> PRKCE
H+ -> ASIC1/ASIC2/ASIC5
Calcium cation -> CALML4 group (CALML4, CALM1, CALM2, CALM3, CALML6, 129624944 [CALM], 129655388 [CALM], 129659033 [CALM])
CALML4 group -> CAMK2G group (CAMK2G, CAMK2A, CAMK2D, CAMK2B)
Phorbol -> TRPV4
IL1B -> IL1R1/IL1RAP
IL1R1/IL1RAP -> MAP2K3/MAP2K6 (indirect effect)
MAP2K3/MAP2K6 -> MAPK12 group (MAPK12, MAPK11, MAPK14, MAPK13, MAPK8, MAPK9, MAPK10)
(-)-Menthol -> TRPM8
Icilin -> TRPM8
1,8-Cineole -> TRPM8
NGF -> NTRK1
NTRK1 -> PLCG1/PLCG2; PIK3CA group (PIK3CA, PIK3CB, PIK3CD, PIK3R2, PIK3R1, PIK3R3)
PIK3CA group -> PRKCD
PRKCD -> SRC
PLCG1/PLCG2 -> Diacylglycerol; D-myo-Inositol 1,4,5-trisphosphate

Genes
PIK3CA (129643848): phosphatidylinositol-4,5-bisphosphate 3-kinase catalytic subunit alpha/beta/delta [K00922; EC 2.7.1.153]
PIK3CB (129644127): phosphatidylinositol-4,5-bisphosphate 3-kinase catalytic subunit alpha/beta/delta [K00922; EC 2.7.1.153]
PIK3CD (129653077): phosphatidylinositol-4,5-bisphosphate 3-kinase catalytic subunit alpha/beta/delta [K00922; EC 2.7.1.153]
PLCG1 (129625944): phosphatidylinositol phospholipase C, gamma-1 [K01116; EC 3.1.4.11]
CALML4 (129620953): calmodulin [K02183]
CALM1 (129621912): calmodulin [K02183]
CALM2 (129623033): calmodulin [K02183]
129624944: calmodulin [K02183]
CALM3 (129630915): calmodulin [K02183]
CALML6 (129654293): calmodulin [K02183]
129655388: calmodulin [K02183]
129659033: calmodulin [K02183]
NGF (129656088): nerve growth factor, beta [K02582]
PIK3R2 (129623668): phosphoinositide-3-kinase regulatory subunit alpha/beta/delta [K02649]
PIK3R1 (129633234): phosphoinositide-3-kinase regulatory subunit alpha/beta/delta [K02649]
PIK3R3 (129655509): phosphoinositide-3-kinase regulatory subunit alpha/beta/delta [K02649]
PRKCA (129648527): classical protein kinase C alpha type [K02677; EC 2.7.11.13]
NTRK1 (129654598): neurotrophic tyrosine kinase receptor type 1 [K03176; EC 2.7.10.1]
BDKRB1 (129633950): bradykinin receptor B1 [K03915]
BDKRB2 (129634239): bradykinin receptor B2 [K03916]
HRH1 (129635435): histamine receptor H1 [K04149]
HTR2A (129624342): 5-hydroxytryptamine receptor 2 [K04157]
HTR2C (129638528): 5-hydroxytryptamine receptor 2 [K04157]
HTR2B (129646862): 5-hydroxytryptamine receptor 2 [K04157]
PTGER2 (129620399): prostaglandin E receptor 2 [K04259]
PTGER4 (129633338): prostaglandin E receptor 4 [K04261]
P2RY2 (129629179): P2Y purinoceptor 2 [K04269]
PRKACA (129624783): protein kinase A [K04345; EC 2.7.11.11]
PRKACB (129655220): protein kinase A [K04345; EC 2.7.11.11]
IL1R1 (129622802): interleukin 1 receptor type I [K04386]
MAP2K3 (129649166): mitogen-activated protein kinase kinase 3 [K04432; EC 2.7.12.2]
MAP2K6 (129648559): mitogen-activated protein kinase kinase 6 [K04433; EC 2.7.12.2]
MAPK8 (129621619): mitogen-activated protein kinase 8/9/10 (c-Jun N-terminal kinase) [K04440; EC 2.7.11.24]
MAPK9 (129622338): mitogen-activated protein kinase 8/9/10 (c-Jun N-terminal kinase) [K04440; EC 2.7.11.24]
MAPK10 (129658072): mitogen-activated protein kinase 8/9/10 (c-Jun N-terminal kinase) [K04440; EC 2.7.11.24]
MAPK12 (129636274): p38 MAP kinase [K04441; EC 2.7.11.24]
MAPK11 (129636337): p38 MAP kinase [K04441; EC 2.7.11.24]
MAPK14 (129645985): p38 MAP kinase [K04441; EC 2.7.11.24]
MAPK13 (129645986): p38 MAP kinase [K04441; EC 2.7.11.24]
CAMK2G (129620295): calcium/calmodulin-dependent protein kinase (CaM kinase) II [K04515; EC 2.7.11.17]
CAMK2A (129635498): calcium/calmodulin-dependent protein kinase (CaM kinase) II [K04515; EC 2.7.11.17]
CAMK2D (129657636): calcium/calmodulin-dependent protein kinase (CaM kinase) II [K04515; EC 2.7.11.17]
CAMK2B (129659392): calcium/calmodulin-dependent protein kinase (CaM kinase) II [K04515; EC 2.7.11.17]
IL1B (129622427): interleukin 1 beta [K04519]
129650163: guanine nucleotide-binding protein G(q) subunit alpha [K04634]
IL1RAP (129643719): interleukin 1 receptor accessory protein [K04723]
ASIC2 (129649624): acid-sensing ion channel 2 [K04828]
ASIC1 (129641710): acid-sensing ion channel 1 [K04829]
ASIC5 (129630223): acid-sensing ion channel 5 [K04832]
ITPR1 (129634755): inositol 1,4,5-triphosphate receptor type 1 [K04958]
ITPR2 (129646366): inositol 1,4,5-triphosphate receptor type 2 [K04959]
TRPV4 (129629510): transient receptor potential cation channel subfamily V member 4 [K04973]
TRPM8 (129656330): transient receptor potential cation channel subfamily M member 8 [K04983]
IGF1 (129648700): insulin-like growth factor 1 [K05459]
SRC (129625921): tyrosine-protein kinase Src [K05704; EC 2.7.10.2]
PLCB2 (129621219): phosphatidylinositol phospholipase C, beta [K05858; EC 3.1.4.11]
PLCB1 (129625261): phosphatidylinositol phospholipase C, beta [K05858; EC 3.1.4.11]
PLCB4 (129625265): phosphatidylinositol phospholipase C, beta [K05858; EC 3.1.4.11]
PLCB3 (129652380): phosphatidylinositol phospholipase C, beta [K05858; EC 3.1.4.11]
PLCG2 (129630901): phosphatidylinositol phospholipase C, gamma-2 [K05859; EC 3.1.4.11]
PRKCD (129635170): novel protein kinase C delta type [K06068; EC 2.7.11.13]
PPP1CB (129623321): serine/threonine-protein phosphatase PP1 catalytic subunit [K06269; EC 3.1.3.16]
PPP1CC (129629558): serine/threonine-protein phosphatase PP1 catalytic subunit [K06269; EC 3.1.3.16]
PPP1CA (129652265): serine/threonine-protein phosphatase PP1 catalytic subunit [K06269; EC 3.1.3.16]
ADCY1 (129659379): adenylate cyclase 1 [K08041; EC 4.6.1.1]
ADCY2 (129633165): adenylate cyclase 2 [K08042; EC 4.6.1.1]
ADCY3 (129623391): adenylate cyclase 3 [K08043; EC 4.6.1.1]
ADCY4 (129621022): adenylate cyclase 4 [K08044; EC 4.6.1.1]
ADCY5 (129643624): adenylate cyclase 5 [K08045; EC 4.6.1.1]
ADCY6 (129653060): adenylate cyclase 6 [K08046; EC 4.6.1.1]
ADCY7 (129632329): adenylate cyclase 7 [K08047; EC 4.6.1.1]
ADCY8 (129626579): adenylate cyclase 8 [K08048; EC 4.6.1.1]
ADCY9 (129638001): adenylate cyclase 9 [K08049; EC 4.6.1.1]
PLA2G4B (129621260): cytosolic phospholipase A2 [K16342; EC 3.1.1.4]
PLA2G4F (129621265): cytosolic phospholipase A2 [K16342; EC 3.1.1.4]
PLA2G4E (129622092): cytosolic phospholipase A2 [K16342; EC 3.1.1.4]
PLA2G4D (129622093): cytosolic phospholipase A2 [K16342; EC 3.1.1.4]
PLA2G4A (129653375): cytosolic phospholipase A2 [K16342; EC 3.1.1.4]
PLA2G6 (129642961): calcium-independent phospholipase A2 [K16343; EC 3.1.1.4]
PRKCE (129623007): novel protein kinase C epsilon type [K18050; EC 2.7.11.13]
PRKCQ (129625335): novel protein kinase C theta type [K18052; EC 2.7.11.13]
PRKCB (129637479): classical protein kinase C beta type [K19662; EC 2.7.11.13]
PRKCG (129630740): classical protein kinase C gamma type [K19663; EC 2.7.11.13]

The pathway described above: Inflammatory mediator regulation of TRP channels - Bubalus kerabau (carabao)
KEGG pathway bke04750
Class: Organismal Systems > Sensory system
